A KEGG organism pathway
Organism: Anaerococcus sp. AH8042_DFU013_CI05 (Prokaryotes > Bacteria > other Bacillota > Anaerococcus)
Genes are placed on KEGG's reference pathway by orthology. The organism may not use every step.
Only part of this genome's gene assignments is listed here.

[Interactions and regulation (reference wiring, genes placed by orthology)]
  N-Acetyl-D-glucosamine is linked to nagE (relation type not given).
  nagE is linked to N-Acetyl-D-glucosamine 6-phosphate (relation type not given).
  Sucrose is linked to ACKRLN_06605 [scrA] (relation type not given).
  ACKRLN_06605 [scrA] is linked to Sucrose 6-phosphate (relation type not given).
  D-Sorbitol is linked to ACKRLN_06900 [srlE] (relation type not given).
  ACKRLN_06900 [srlE] is linked to Sorbitol 6-phosphate (relation type not given).
  Galactitol is linked to ACKRLN_07205 [gatA] (relation type not given).
  ACKRLN_07205 [gatA] is linked to Galactitol 1-phosphate (relation type not given).

[Genes]
  ACKRLN_07205: PTS sugar transporter subunit IIA [K02773; EC 2.7.1.200]
  ACKRLN_06900: PTS glucitol/sorbitol transporter subunit IIB [K02782; EC 2.7.1.198]
  nagE (ACKRLN_07345): N-acetylglucosamine-specific PTS transporter subunit IIBC [K02804; EC 2.7.1.193]
  ACKRLN_06605: PTS transporter subunit EIIC [K02810; EC 2.7.1.211]
  ptsP (ACKRLN_02970): phosphoenolpyruvate-protein phosphotransferase (PTS system enzyme I) [K08483; EC 2.7.3.9]

The pathway described above: Phosphotransferase system (PTS) - Anaerococcus sp. AH8042_DFU013_CI05
KEGG pathway anz02060
Class: Environmental Information Processing > Membrane transport
